Glutathione biosynthesis in Enterococcus columbae DSM 7374 = ATCC 51263

Class: Sulfur metabolism. Proteins placed by automatic annotation (unreviewed entries).

Sub-pathway: glutathione from L-cysteine and L-glutamate
Step 1 of 2: glutamate--cysteine ligase (EC 6.3.2.2); glutathione synthase (EC 6.3.2.3). Genes: gshAB (I568_02126, S1N4A3)
  L-cysteine + L-glutamate + ATP = gamma-L-glutamyl-L-cysteine + ADP + phosphate + H(+) [RHEA:13285]
  gamma-L-glutamyl-L-cysteine + glycine + ATP = glutathione + ADP + phosphate + H(+) [RHEA:13557]
